Glycosaminoglycan biosynthesis - heparan sulfate / heparin - Pteropus alecto (black flying fox)
KEGG pathway pale00534
Organism: Pteropus alecto (black flying fox) (Eukaryotes > Animals > Mammals > Chiroptera)
The steps and any description are KEGG's general ones. This genome's genes are matched to them by orthology.
Class: Metabolism > Glycan biosynthesis and metabolism

Heparan sulfate (HS) and heparin (Hep) are glycosaminoglycans with repeating disaccharide units that consist of alternating residues of alpha-D-glucosamine (GlcN) and uronic acid, the latter being either beta-D-glucuronic acid (GlcA) or alpha-L-iduronic acid (IdoA). In these sugar residues, sulfation modification may be performed at various positions. Structural studies show that Hep possesses a higher degree of sulfation than HS. The biosynthesis of HS/Hep occurs with the addition of the first GlcNAc residue by EXTL3 glycosyltransferase after completion of tetrasaccharide linkage region attached to serine residue of a core protein. The chain polymeraization is then catalyzed by EXT1 and EXT2 transferases. As the chain polymerizes, HS/Hep undergoes a series of modification reactions including N-deacetylation, N-sulfation, epimerization, and subsequently O-sulfation. As final products of biosynthesis, HS is present in the form of hepran sulfate proteoglycan (HSPG) whereas Hep exists as a sugar chain without a core protein. The proteoglycan families with HS, as well as CS (chondroitin sulfate), DS (dermatan sulfate), and KS (keratan sulfate), are composed of two main types depending on the subcellular locations: cell membrane and extracellular matrix. HS/Hep has been shown to bind to a variety of molecules, such as growth factors, chemokines, morphogens, and extracellular matrix components.

Glycosaminoglycan biosynthesis, linkage tetrasaccharide (module M00057, complete in this genome):
(1) [Protein]-L-serine => (Xyl)1 (Ser)1. UDP-D-xylose + [Protein]-L-serine <=> UDP + G00154 (R05925, EC 2.4.2.26). Catalysed by protein xylosyltransferase: XYLT2 (102887640), XYLT1 (102892920).
(2) (Xyl)1 (Ser)1 => (Gal)1 (Xyl)1 (Ser)1. UDP-D-galactose + G00154 <=> UDP + G00155 (R05926, EC 2.4.1.133). Catalysed by xylosylprotein 4-beta-galactosyltransferase: B4GALT7 (102884700).
(3) (Gal)1 (Xyl)1 (Ser)1 => (Gal)2 (Xyl)1 (Ser)1. UDP-D-galactose + G00155 <=> UDP + G00156 (R05927, EC 2.4.1.134). Catalysed by galactosylxylosylprotein 3-beta-galactosyltransferase: B3GALT6 (102879449).
(4) (Gal)2 (Xyl)1 (Ser)1 => (Gal)2 (GlcA)1 (Xyl)1 (Ser)1. UDP-D-glucuronate + G00156 <=> UDP + G00157 (R05928, EC 2.4.1.135). Catalysed by galactosylgalactosylxylosylprotein 3-beta-glucuronosyltransferase 3: B3GAT3 (102891455).

Glycosaminoglycan biosynthesis, heparan sulfate backbone (module M00059, complete in this genome):
(1) (Gal)2 (GlcA)1 (Xyl)1 (Ser)1 => (Gal)2 (GlcA)1 (GlcNAc)1 (Xyl)1 (Ser)1. UDP-N-acetyl-D-glucosamine + G00157 <=> UDP + G00162 (R05930, EC 2.4.1.223). Catalysed by alpha-1,4-N-acetylglucosaminyltransferase EXTL2: EXTL2 (102883756); alpha-1,4-N-acetylglucosaminyltransferase EXTL3: EXTL3 (102889624).
(2) (Gal)2 (GlcA)1 (GlcNAc)1 (Xyl)1 (Ser)1 => (Gal)2 (GlcA)2 (GlcNAc)1 (Xyl)1 (Ser)1. UDP-D-glucuronate + G00162 <=> UDP + G00163 (R05935, EC 2.4.1.225). Catalysed by glucuronyl/N-acetylglucosaminyl transferase EXT1: EXT1 (102891150); glucuronyl/N-acetylglucosaminyl transferase EXT2: EXT2 (102890634).
(3) (Gal)2 (GlcA)2 (GlcNAc)1 (Xyl)1 (Ser)1 => (Gal)2 (GlcA)2 (GlcNAc)2 (Xyl)1 (Ser)1. UDP-N-acetyl-D-glucosamine + G00163 <=> UDP + G00164 (R05936, EC 2.4.1.224). Catalysed by alpha-1,4-N-acetylglucosaminyltransferase EXTL1: EXTL1 (102894796); alpha-1,4-N-acetylglucosaminyltransferase EXTL3: EXTL3.

Further reactions:
  G00164 + UDP-D-glucuronate <=> G00165 + UDP (R10138, EC 2.4.1.225). Catalysed by glucuronyl/N-acetylglucosaminyl transferase EXT1: EXT1; glucuronyl/N-acetylglucosaminyl transferase EXT2: EXT2.
  G00165 + UDP-N-acetyl-D-glucosamine <=> G13062 + UDP (R10139, EC 2.4.1.224). Catalysed by glucuronyl/N-acetylglucosaminyl transferase EXT1: EXT1; glucuronyl/N-acetylglucosaminyl transferase EXT2: EXT2.

Other genes on the map:
  HS3ST1 (102886681): heparan sulfate glucosamine 3-O-sulfotransferase 1 [K01024; EC 2.8.2.23]
  GLCE (102891481): D-glucuronyl C5-epimerase [K01793; EC 5.1.3.17]
  HS2ST1 (102884432): heparan sulfate 2-O-sulfotransferase HS2ST1 [K02513; EC 2.8.2.-]
  HS6ST1 (102890908): heparan sulfate 6-O-sulfotransferase HS6ST1 [K02514; EC 2.8.2.-]
  NDST1 (102890129): bifunctional heparan sulfate N-deacetylase/N-sulfotransferase 1 isoform X2 [K02576; EC 3.5.1.-, 2.8.2.8]
  NDST2 (102880350): bifunctional heparan sulfate N-deacetylase/N-sulfotransferase 2 isoform X1 [K02577; EC 3.5.1.-, 2.8.2.8]
  102881915: bifunctional heparan sulfate N-deacetylase/N-sulfotransferase 3 [K02578; EC 3.5.1.-, 2.8.2.8]
  HS3ST2 (102883217): heparan sulfate glucosamine 3-O-sulfotransferase 2 [K07808; EC 2.8.2.29]
  HS3ST3A1 (102889218): heparan sulfate glucosamine 3-O-sulfotransferase 3A1 [K07809; EC 2.8.2.30]
  HS3ST3B1 (102889972): heparan sulfate glucosamine 3-O-sulfotransferase 3B1 [K07809; EC 2.8.2.30]
  HS6ST2 (102887621): heparan sulfate 6-O-sulfotransferase HS6ST2 [K08102; EC 2.8.2.-]
  HS6ST3 (102895087): heparan sulfate 6-O-sulfotransferase HS6ST3 [K08103; EC 2.8.2.-]
  HS3ST5 (102879059): heparan sulfate glucosamine 3-O-sulfotransferase 5 [K08104; EC 2.8.2.23]

Modules complete in this genome:
  Glycosaminoglycan biosynthesis, linkage tetrasaccharide (M00057)
  Glycosaminoglycan biosynthesis, heparan sulfate backbone (M00059)
